Organism: Aquibium carbonis. Proteins placed by automatic annotation (unreviewed entries).

Sub-pathway: glutaryl-CoA from L-lysine
Step 6 of 6: dihydrolipoyllysine-residue succinyltransferase (EC 2.3.1.61). Genes: odhB (EJC49_00700, A0A3S0AVQ0)
  N(6)-[(R)-dihydrolipoyl]-L-lysyl-[protein] + succinyl-CoA = N(6)-[(R)-S(8)-succinyldihydrolipoyl]-L-lysyl-[protein] + CoA [RHEA:15213]

Pathway: L-lysine degradation via saccharopine pathway (amino-acid degradation) in Aquibium carbonis.
